A KEGG organism pathway
Organism: Parasphingopyxis sp. CP4 (Prokaryotes > Bacteria > Alphaproteobacteria > Parasphingopyxis)
The steps and any description are KEGG's general ones. This genome's genes are matched to them by orthology.

Reaction sequence 1:
1. L-Glutamate => L-Glutamyl 5-phosphate. ATP + L-Glutamate <=> ADP + L-Glutamyl 5-phosphate (R00239, EC 2.7.2.11). Catalysed by glutamate 5-kinase: HFP51_00190.
2. L-Glutamyl 5-phosphate => L-Glutamate 5-semialdehyde. L-Glutamate 5-semialdehyde + Orthophosphate + NADP+ <=> L-Glutamyl 5-phosphate + NADPH + H+ (R03313, EC 1.2.1.41). Catalysed by glutamate-5-semialdehyde dehydrogenase: HFP51_07840.
3. L-Glutamate 5-semialdehyde <=> (S)-1-Pyrroline-5-carboxylate. L-Glutamate 5-semialdehyde <=> (S)-1-Pyrroline-5-carboxylate + H2O (R03314). Non-enzymatic.
4. (S)-1-Pyrroline-5-carboxylate <=> L-Proline. L-Proline + NADP+ <=> (S)-1-Pyrroline-5-carboxylate + NADPH + H+ (R01251, EC 1.5.1.2). Catalysed by pyrroline-5-carboxylate reductase: proC (HFP51_01680).

Reaction sequence 2:
1. L-Proline => (S)-1-Pyrroline-5-carboxylate. L-Proline + Quinone <=> (S)-1-Pyrroline-5-carboxylate + Hydroquinone (R01253, EC 1.5.5.2). Catalysed by RHH-type transcriptional regulator, proline utilization regulon repressor / proline dehydrogenase / delta 1-pyrroline-5-carboxylate dehydrogenase: putA (HFP51_01415).
2. (S)-1-Pyrroline-5-carboxylate <=> L-Glutamate 5-semialdehyde. L-Glutamate 5-semialdehyde <=> (S)-1-Pyrroline-5-carboxylate + H2O (R03314). Non-enzymatic.
3. L-Glutamate 5-semialdehyde => L-Glutamate. L-Glutamate 5-semialdehyde + NADP+ + H2O <=> L-Glutamate + NADPH + H+ (R13148, EC 1.2.1.88). Catalysed by RHH-type transcriptional regulator, proline utilization regulon repressor / proline dehydrogenase / delta 1-pyrroline-5-carboxylate dehydrogenase: putA.

Reaction sequence 3 (genes listed for only part of it):
1. L-Arginine => N2-Succinyl-L-arginine. Succinyl-CoA + L-Arginine <=> CoA + N2-Succinyl-L-arginine (R00832, EC 2.3.1.109). Catalysed by arginine N-succinyltransferase: HFP51_03620.
2. N2-Succinyl-L-arginine => N2-Succinyl-L-ornithine. N2-Succinyl-L-arginine + 2 H2O <=> N2-Succinyl-L-ornithine + CO2 + 2 Ammonia (R04189, EC 3.5.3.23). Catalysed by succinylarginine dihydrolase: HFP51_03615.
3. N2-Succinyl-L-ornithine => N-Succinyl-L-glutamate 5-semialdehyde. Reaction R04217. No gene is listed for this step.
4. N-Succinyl-L-glutamate 5-semialdehyde => N-Succinyl-L-glutamate. N-Succinyl-L-glutamate 5-semialdehyde + NAD+ + H2O <=> N-Succinyl-L-glutamate + NADH + H+ (R05049, EC 1.2.1.71). Catalysed by succinylglutamic semialdehyde dehydrogenase: astD (HFP51_03165).
5. N-Succinyl-L-glutamate => L-Glutamate. Reaction R00411. No gene is listed for this step.

Reaction sequence 4 (genes listed for only part of it):
1. L-Arginine => Agmatine. Reaction R00566. No gene is listed for this step.
2. Agmatine => Putrescine. Reaction R01157. No gene is listed for this step.
3. New starting compound: S-Adenosyl-L-methionine => S-Adenosylmethioninamine. S-Adenosyl-L-methionine + H+ <=> S-Adenosylmethioninamine + CO2 (R00178, EC 4.1.1.50). Catalysed by S-adenosylmethionine decarboxylase: speD (HFP51_07485).
4. S-Adenosylmethioninamine + Putrescine => Spermidine. S-Adenosylmethioninamine + Putrescine <=> 5'-Methylthioadenosine + Spermidine (R01920, EC 2.5.1.16). Catalysed by spermidine synthase: HFP51_07490.

Reaction sequence 5 (genes listed for only part of it):
1. Putrescine => N-Acetylputrescine. Reaction R01156. No gene is listed for this step.
2. N-Acetylputrescine => N4-Acetylaminobutanal. N-Acetylputrescine + H2O + Oxygen <=> N4-Acetylaminobutanal + Ammonia + Hydrogen peroxide (R04025, EC 1.4.3.4). Catalysed by monoamine oxidase: HFP51_13205.
3. N4-Acetylaminobutanal => 4-Acetamidobutanoate. N4-Acetylaminobutanal + NAD+ + H2O <=> 4-Acetamidobutanoate + NADH + H+ (R05050, EC 1.2.1.3). Catalysed by aldehyde dehydrogenase (NAD+): HFP51_01500.
4. 4-Acetamidobutanoate => 4-Aminobutanoate. Reaction R01987. No gene is listed for this step.

Further reactions:
* (S)-1-Pyrroline-5-carboxylate <=> L-Proline. L-Proline + NAD+ <=> (S)-1-Pyrroline-5-carboxylate + NADH + H+ (R01248, EC 1.5.1.2). Catalysed by pyrroline-5-carboxylate reductase: proC.
* 4-Guanidinobutanamide => 4-Guanidinobutanoate. 4-Guanidinobutanamide + H2O <=> 4-Guanidinobutanoate + Ammonia (R03180, EC 3.5.1.4). Catalysed by amidase: HFP51_13785.
* 4-Aminobutyraldehyde => 4-Aminobutanoate. 4-Aminobutyraldehyde + NADP+ + H2O <=> 4-Aminobutanoate + NADPH + H+ (R01986, EC 1.2.1.3). Catalysed by aldehyde dehydrogenase (NAD+): HFP51_01500.
* 4-Aminobutyraldehyde => 4-Aminobutanoate. 4-Aminobutyraldehyde + NAD+ + H2O <=> 4-Aminobutanoate + NADH + H+ (R02549, EC 1.2.1.3). Catalysed by aldehyde dehydrogenase (NAD+): HFP51_01500.
* N-Methylhydantoin <=> N-Carbamoylsarcosine. ATP + N-Methylhydantoin + 2 H2O <=> ADP + Orthophosphate + N-Carbamoylsarcosine (R03187, EC 3.5.2.14). Catalysed by N-methylhydantoinase A: HFP51_09940; N-methylhydantoinase B: HFP51_09945.
* L-Glutamate 5-semialdehyde => L-Glutamate. L-Glutamate 5-semialdehyde + NAD+ + H2O <=> L-Glutamate + NADH + H+ (R00245, EC 1.2.1.88). Catalysed by RHH-type transcriptional regulator, proline utilization regulon repressor / proline dehydrogenase / delta 1-pyrroline-5-carboxylate dehydrogenase: putA.
* (S)-1-Pyrroline-5-carboxylate => L-Glutamate. (S)-1-Pyrroline-5-carboxylate + NAD+ + 2 H2O <=> L-Glutamate + NADH + H+ (R00707, EC 1.2.1.88). Catalysed by RHH-type transcriptional regulator, proline utilization regulon repressor / proline dehydrogenase / delta 1-pyrroline-5-carboxylate dehydrogenase: putA.
* L-Proline => Hydroxyproline. L-Proline + 2-Oxoglutarate + Oxygen <=> Hydroxyproline + Succinate + CO2 (R01252, EC 1.14.11.2). Catalysed by prolyl 4-hydroxylase: HFP51_09270, HFP51_12255.
* L-1-Pyrroline-3-hydroxy-5-carboxylate => Hydroxyproline. Hydroxyproline + NAD+ <=> L-1-Pyrroline-3-hydroxy-5-carboxylate + NADH + H+ (R03291, EC 1.5.1.2). Catalysed by pyrroline-5-carboxylate reductase: proC.
* L-1-Pyrroline-3-hydroxy-5-carboxylate => Hydroxyproline. Hydroxyproline + NADP+ <=> L-1-Pyrroline-3-hydroxy-5-carboxylate + NADPH + H+ (R03293, EC 1.5.1.2). Catalysed by pyrroline-5-carboxylate reductase: proC.
* L-4-Hydroxyglutamate semialdehyde => L-erythro-4-Hydroxyglutamate. L-erythro-4-Hydroxyglutamate + NADH + H+ <=> L-4-Hydroxyglutamate semialdehyde + NAD+ + H2O (R05051, EC 1.2.1.88). Catalysed by RHH-type transcriptional regulator, proline utilization regulon repressor / proline dehydrogenase / delta 1-pyrroline-5-carboxylate dehydrogenase: putA.
* L-1-Pyrroline-3-hydroxy-5-carboxylate => L-erythro-4-Hydroxyglutamate. L-1-Pyrroline-3-hydroxy-5-carboxylate + NAD+ + 2 H2O <=> L-erythro-4-Hydroxyglutamate + NADH + H+ (R04444, EC 1.2.1.88). Catalysed by RHH-type transcriptional regulator, proline utilization regulon repressor / proline dehydrogenase / delta 1-pyrroline-5-carboxylate dehydrogenase: putA.
* L-1-Pyrroline-3-hydroxy-5-carboxylate => L-erythro-4-Hydroxyglutamate. L-1-Pyrroline-3-hydroxy-5-carboxylate + NADP+ + 2 H2O <=> L-erythro-4-Hydroxyglutamate + NADPH + H+ (R04445, EC 1.2.1.88). Catalysed by RHH-type transcriptional regulator, proline utilization regulon repressor / proline dehydrogenase / delta 1-pyrroline-5-carboxylate dehydrogenase: putA.
* Peptide => L-Proline. Peptide + H2O <=> L-Proline + Peptide (R00135, EC 3.4.11.5). Catalysed by proline iminopeptidase: pip (HFP51_13725).

Compounds on the reference map, across all species:
Peptide; S-Adenosyl-L-methionine; Pyruvate; L-Glutamate; Glyoxylate; L-Arginine; L-Ornithine; Urea; Putrescine; L-Proline; Agmatine; Sarcosine; p-Coumaroyl-CoA; Creatine; Spermidine; 4-Aminobutanoate; Feruloyl-CoA; 5-Aminopentanoate; N-Carbamoylputrescine; L-Aspartate 4-semialdehyde; Nitric oxide; 4-Aminobutyraldehyde; Guanidinoacetate; Spermine; D-Proline; Creatinine; Homocarnosine; 1,3-Diaminopropane; 4-Guanidinobutanoate; N-Carbamoylsarcosine; 5-Amino-2-oxopentanoic acid; S-Adenosylmethioninamine; Hydroxyproline; L-Glutamate 5-semialdehyde; N-Acetyl-L-glutamate 5-semialdehyde; Nopaline; Phosphocreatine; N-Methylhydantoin; 4-Guanidinobutanal; N-Acetylputrescine; 4-Acetamidobutanoate; 4-Guanidinobutanamide; Phosphoguanidinoacetate; L-Glutamyl 5-phosphate; N2-Succinyl-L-arginine; Norspermidine; N2-Succinyl-L-ornithine; 1-Pyrroline-2-carboxylate; 5-Guanidino-2-oxopentanoate; (S)-1-Pyrroline-5-carboxylate; Octopine; L-1-Pyrroline-3-hydroxy-5-carboxylate; trans-3-Hydroxy-L-proline; N-Succinyl-L-glutamate; N-Succinyl-L-glutamate 5-semialdehyde; N(omega)-Hydroxyarginine; N4-Acetylaminobutanal; L-4-Hydroxyglutamate semialdehyde; L-Arginine phosphate; (4R)-4-Hydroxy-2-oxoglutarate; L-erythro-4-Hydroxyglutamate; Feruloylputrescine; gamma-L-Glutamylputrescine; gamma-Glutamyl-gamma-aminobutyraldehyde; 4-(L-gamma-Glutamylamino)butanoate; Carboxyspermidine; Carboxynorspermidine; p-Coumaroylputrescine; cis-3-Hydroxy-L-proline; N1-(3-Aminopropyl)agmatine; N1-[(S)-3-amino-3-carboxypropyl]agmatine

Name of this pathway: Arginine and proline metabolism - Parasphingopyxis sp. CP4
KEGG pathway parp00330
Class: Metabolism > Amino acid metabolism

Modules complete in this genome:
* Proline biosynthesis, glutamate => proline (M00015)
* Proline degradation, proline => glutamate (M00970)

Related pathways:
* Citrate cycle (TCA cycle); Arginine biosynthesis; Alanine, aspartate and glutamate metabolism; Glycine, serine and threonine metabolism; Cysteine and methionine metabolism; Lysine degradation; beta-Alanine metabolism; D-Amino acid metabolism; Glutathione metabolism; Glyoxylate and dicarboxylate metabolism; Butanoate metabolism; Pantothenate and CoA biosynthesis
